A KEGG organism pathway
Organism: Klebsiella michiganensis E718 (Prokaryotes > Bacteria > Enterobacteria > Klebsiella)
Genes are placed on KEGG's reference pathway by orthology. The organism may not use every step.

Reaction sequence 1 (genes listed for only part of it):
1. trans-Cinnamate => cis-3-(3-Carboxyethenyl)-3,5-cyclohexadiene-1,2-diol. Reaction R06783. No gene is listed for this step.
2. cis-3-(3-Carboxyethenyl)-3,5-cyclohexadiene-1,2-diol => trans-2,3-Dihydroxycinnamate. Reaction R06785. No gene is listed for this step.
3. From the substrate of step 1: trans-Cinnamate => trans-3-Hydroxycinnamate. Reaction R06781. No gene is listed for this step.
4. trans-3-Hydroxycinnamate => trans-2,3-Dihydroxycinnamate. trans-3-Hydroxycinnamate + Oxygen + NADH + H+ <=> trans-2,3-Dihydroxycinnamate + H2O + NAD+ (R06787, EC 1.14.13.127). Catalysed by 3-(3-hydroxy-phenyl)propionate hydroxylase: A225_3416.
5. trans-2,3-Dihydroxycinnamate => 2-Hydroxy-6-ketononatrienedioate. trans-2,3-Dihydroxycinnamate + Oxygen <=> 2-Hydroxy-6-ketononatrienedioate (R06788, EC 1.13.11.16). Catalysed by 2,3-dihydroxyphenylpropionate 1,2-dioxygenase: A225_3415.
6. 2-Hydroxy-6-ketononatrienedioate => 2-Hydroxy-2,4-pentadienoate. 2-Hydroxy-6-ketononatrienedioate + H2O <=> 2-Hydroxy-2,4-pentadienoate + Fumarate (R06789, EC 3.7.1.14). Catalysed by 2-hydroxy-6-oxonona-2,4-dienedioate hydrolase: A225_3414.
7. 2-Hydroxy-2,4-pentadienoate => 4-Hydroxy-2-oxopentanoate. 2-Hydroxy-2,4-pentadienoate + H2O <=> 4-Hydroxy-2-oxopentanoate (R02601, EC 4.2.1.80). Catalysed by 2-keto-4-pentenoate hydratase: A225_3413.
8. 4-Hydroxy-2-oxopentanoate => Acetaldehyde. Acetaldehyde + Pyruvate <=> 4-Hydroxy-2-oxopentanoate (R00750, EC 4.1.3.39). Catalysed by 4-hydroxy 2-oxovalerate aldolase: A225_3411.
9. Acetaldehyde <=> Acetyl-CoA. Acetaldehyde + CoA + NAD+ <=> Acetyl-CoA + NADH + H+ (R00228, EC 1.2.1.10). Catalysed by acetaldehyde dehydrogenase: A225_3412.

Reaction sequence 2 (genes listed for only part of it):
1. Phenylacetic acid => Phenylacetyl-CoA. ATP + Phenylacetic acid + CoA <=> AMP + Diphosphate + Phenylacetyl-CoA (R02539, EC 6.2.1.30). Catalysed by phenylacetate-CoA ligase: A225_2764.
2. Phenylacetyl-CoA => 2-(1,2-Epoxy-1,2-dihydrophenyl)acetyl-CoA. Phenylacetyl-CoA + Oxygen + NADPH + H+ <=> 2-(1,2-Epoxy-1,2-dihydrophenyl)acetyl-CoA + H2O + NADP+ (R09838, EC 1.14.13.149). Catalysed by ring-1,2-phenylacetyl-CoA epoxidase subunit PaaA: A225_2754; ring-1,2-phenylacetyl-CoA epoxidase subunit PaaB: A225_2755; ring-1,2-phenylacetyl-CoA epoxidase subunit PaaC: A225_2756; ring-1,2-phenylacetyl-CoA epoxidase subunit PaaD: A225_2757; ring-1,2-phenylacetyl-CoA epoxidase subunit PaaE: A225_2758.
3. 2-(1,2-Epoxy-1,2-dihydrophenyl)acetyl-CoA => 2-Oxepin-2(3H)-ylideneacetyl-CoA. Reaction R09837. No gene is listed for this step.
4. 2-Oxepin-2(3H)-ylideneacetyl-CoA => 3-Oxo-5,6-dehydrosuberyl-CoA semialdehyde. 2-Oxepin-2(3H)-ylideneacetyl-CoA + H2O <=> 3-Oxo-5,6-dehydrosuberyl-CoA semialdehyde (R09836, EC 3.3.2.12). Catalysed by oxepin-CoA hydrolase / 3-oxo-5,6-dehydrosuberyl-CoA semialdehyde dehydrogenase: A225_2753.
5. 3-Oxo-5,6-dehydrosuberyl-CoA semialdehyde => 3-Oxo-5,6-dehydrosuberyl-CoA. 3-Oxo-5,6-dehydrosuberyl-CoA semialdehyde + NADP+ + H2O <=> 3-Oxo-5,6-dehydrosuberyl-CoA + NADPH + H+ (R09820, EC 1.2.1.91). Catalysed by oxepin-CoA hydrolase / 3-oxo-5,6-dehydrosuberyl-CoA semialdehyde dehydrogenase: A225_2753.
6. 3-Oxo-5,6-dehydrosuberyl-CoA => 5-Carboxy-2-pentenoyl-CoA. 3-Oxo-5,6-dehydrosuberyl-CoA + CoA <=> 5-Carboxy-2-pentenoyl-CoA + Acetyl-CoA (R09839, EC 2.3.1.223). Catalysed by 3-oxo-5,6-didehydrosuberyl-CoA/3-oxoadipyl-CoA thiolase: A225_2763.
7. 5-Carboxy-2-pentenoyl-CoA => (3S)-3-Hydroxyadipyl-CoA. 5-Carboxy-2-pentenoyl-CoA + H2O <=> (3S)-3-Hydroxyadipyl-CoA (R06942, EC 4.2.1.17). Catalysed by enoyl-CoA hydratase: A225_2759.
8. (3S)-3-Hydroxyadipyl-CoA => 3-Oxoadipyl-CoA. (3S)-3-Hydroxyadipyl-CoA + NAD+ <=> 3-Oxoadipyl-CoA + NADH + H+ (R06941, EC 1.1.1.157). Catalysed by 3-hydroxybutyryl-CoA dehydrogenase: A225_2761.
9. 3-Oxoadipyl-CoA => Succinyl-CoA. Succinyl-CoA + Acetyl-CoA <=> CoA + 3-Oxoadipyl-CoA (R00829, EC 2.3.1.174). Catalysed by 3-oxo-5,6-didehydrosuberyl-CoA/3-oxoadipyl-CoA thiolase: A225_2763.

Further reactions:
- 3-(2,3-Dihydroxyphenyl)propanoate => 2-Hydroxy-6-oxonona-2,4-diene-1,9-dioate. 3-(2,3-Dihydroxyphenyl)propanoate + Oxygen <=> 2-Hydroxy-6-oxonona-2,4-diene-1,9-dioate (R04376, EC 1.13.11.16). Catalysed by 2,3-dihydroxyphenylpropionate 1,2-dioxygenase: A225_3415.
- 2-Hydroxy-6-oxonona-2,4-diene-1,9-dioate => Succinate + 2-Hydroxy-2,4-pentadienoate. 2-Hydroxy-2,4-pentadienoate + Succinate <=> 2-Hydroxy-6-oxonona-2,4-diene-1,9-dioate + H2O (R02603, EC 3.7.1.14). Catalysed by 2-hydroxy-6-oxonona-2,4-dienedioate hydrolase: A225_3414.
- 3-(3-Hydroxyphenyl)propanoic acid => 3-(2,3-Dihydroxyphenyl)propanoate. 3-(3-Hydroxyphenyl)propanoic acid + Oxygen + NADH + H+ <=> 3-(2,3-Dihydroxyphenyl)propanoate + H2O + NAD+ (R06786, EC 1.14.13.127). Catalysed by 3-(3-hydroxy-phenyl)propionate hydroxylase: A225_3416.
- Phenylacetyl-CoA => Phenylacetic acid. Phenylacetyl-CoA + H2O <=> Phenylacetic acid + CoA (R09840, EC 3.1.2.-). Catalysed by acyl-CoA thioesterase: A225_2762.
- Phenyllactate <=> Phenylpyruvate. Phenyllactate + NAD+ <=> Phenylpyruvate + NADH + H+ (R01370, EC 1.1.1.237). Catalysed by hydroxycarboxylate dehydrogenase B: A225_2618, A225_3382.
- Phenylpyruvate <=> L-Phenylalanine. L-Phenylalanine + 2-Oxoglutarate <=> Phenylpyruvate + L-Glutamate (R00694, EC 2.6.1.1, 2.6.1.57, 2.6.1.9). Catalysed by aspartate aminotransferase: A225_2118, A225_2596; aspartate aminotransferase: A225_2059; histidinol-phosphate aminotransferase: A225_3860; aromatic-amino-acid transaminase: A225_0328.
- D-Phenylalanine => Phenylpyruvate. D-Phenylalanine + H2O + Quinone <=> Phenylpyruvate + Ammonia + Hydroquinone (R01374, EC 1.4.5.1). Catalysed by D-amino-acid dehydrogenase: A225_3589.
- Phenylacetaldehyde <=> Phenylacetic acid. Phenylacetaldehyde + NAD+ + H2O <=> Phenylacetic acid + NADH + H+ (R02536, EC 1.2.1.39). Catalysed by phenylacetaldehyde dehydrogenase: A225_2711.
- 2-Phenylacetamide => Phenylacetic acid. 2-Phenylacetamide + H2O <=> Phenylacetic acid + Ammonia (R02540, EC 3.5.1.4). Catalysed by amidase: A225_0673, A225_1563, A225_2968.
- L-Phenylalanine => N-Acetyl-L-phenylalanine. Acetyl-CoA + L-Phenylalanine <=> CoA + N-Acetyl-L-phenylalanine (R00693, EC 2.3.1.53). Catalysed by L-phenylalanine/L-methionine N-acetyltransferase: A225_5419.
- L-Phenylalanine => 2-Phenylacetamide. L-Phenylalanine + Oxygen <=> 2-Phenylacetamide + CO2 (R00698, EC 1.11.1.21). Catalysed by catalase-peroxidase: A225_2912.
- Phenethylamine <=> Phenylacetaldehyde. Phenethylamine + Oxygen + H2O <=> Phenylacetaldehyde + Ammonia + Hydrogen peroxide (R02613, EC 1.4.3.21). Catalysed by primary-amine oxidase: A225_2752.
- Phenyllactate <=> Phenylpyruvate. Phenyllactate + NADP+ <=> Phenylpyruvate + NADPH + H+ (R01371, EC 1.1.1.237). Catalysed by hydroxycarboxylate dehydrogenase B: A225_2618, A225_3382.

Compounds on the reference map, across all species:
Pyruvate; Acetyl-CoA; Succinate; L-Phenylalanine; L-Tyrosine; Acetaldehyde; Succinyl-CoA; Fumarate; Phenylpyruvate; trans-Cinnamate; Benzoyl-CoA; Phenylacetyl-CoA; 2-Hydroxy-2,4-pentadienoate; Phenylacetaldehyde; 4-Hydroxyphenylacetate; 3-(2-Hydroxyphenyl)propanoate; trans-2-Hydroxycinnamate; alpha-Oxo-benzeneacetic acid; 3-Oxoadipyl-CoA; D-Phenylalanine; 2-Phenylacetamide; 2-Hydroxy-3-phenylpropenoate; N-Acetyl-L-phenylalanine; 4-Hydroxy-2-oxopentanoate; 3-(2,3-Dihydroxyphenyl)propanoate; Phenylacetylglutamine; 2-Hydroxy-6-oxonona-2,4-diene-1,9-dioate; Phenethylamine; 3-Hydroxyphenylacetate; Phenylacetylglycine; Phenyllactate; Phenylpropanoate; 2-Hydroxyphenylacetate; Phenylethyl alcohol; 2,6-Dihydroxyphenylacetate; Phenylacetic acid; 3-(3-Hydroxyphenyl)propanoic acid; cis-3-(Carboxy-ethyl)-3,5-cyclo-hexadiene-1,2-diol; trans-3-Hydroxycinnamate; cis-3-(3-Carboxyethenyl)-3,5-cyclohexadiene-1,2-diol; trans-2,3-Dihydroxycinnamate; 2-Hydroxy-6-ketononatrienedioate; 5-Carboxy-2-pentenoyl-CoA; (3S)-3-Hydroxyadipyl-CoA; Phenylglyoxylyl-CoA; 3-Oxo-5,6-dehydrosuberyl-CoA; 3-Oxo-5,6-dehydrosuberyl-CoA semialdehyde; 2-Oxepin-2(3H)-ylideneacetyl-CoA; 2-(1,2-Epoxy-1,2-dihydrophenyl)acetyl-CoA

Name of this pathway: Phenylalanine metabolism - Klebsiella michiganensis E718
KEGG pathway koe00360
Class: Metabolism > Amino acid metabolism

Modules complete in this genome:
- Trans-cinnamate degradation, trans-cinnamate => acetyl-CoA (M00545)

Related pathways:
- Glycolysis / Gluconeogenesis; Citrate cycle (TCA cycle); Tyrosine metabolism; Benzoate degradation; Phenylalanine, tyrosine and tryptophan biosynthesis; Styrene degradation
